# Glycine, serine and threonine metabolism - Sphingomonas lutea
KEGG pathway slut00260
Organism: Sphingomonas lutea (Prokaryotes > Bacteria > Alphaproteobacteria > Sphingomonas)
Genes are placed on KEGG's reference pathway by orthology. The organism may not use every step.
Only part of this genome's gene assignments is listed here.
Class: Metabolism > Amino acid metabolism

[Glycine cleavage system (module M00621, complete in this genome)]
Step 1: Glycine + Lipoylprotein <=> [Protein]-S8-aminomethyldihydrolipoyllysine + CO2 (R03425, EC 1.4.4.2). Catalysed by glycine cleavage system P protein (glycine dehydrogenase) subunit 1: gcvPA (H9L13_06365); glycine cleavage system P protein (glycine dehydrogenase) subunit 2: gcvPB (H9L13_06370).
Step 2: [Protein]-S8-aminomethyldihydrolipoyllysine + Tetrahydrofolate <=> Dihydrolipoylprotein + 5,10-Methylenetetrahydrofolate + Ammonia (R04125, EC 2.1.2.10). Catalysed by glycine cleavage system T protein (aminomethyltransferase): gcvT (H9L13_06350).
Step 3: Dihydrolipoylprotein => Lipoylprotein. Dihydrolipoylprotein + NAD+ <=> Lipoylprotein + NADH + H+ (R03815, EC 1.8.1.4). Catalysed by dihydrolipoyl dehydrogenase: lpdA (H9L13_11670), lpdA (H9L13_11820).
Step 4: From the substrate of step 2: Glycine + Tetrahydrofolate => Ammonia + 5,10-Methylenetetrahydrofolate. Glycine + Tetrahydrofolate + NAD+ <=> 5,10-Methylenetetrahydrofolate + Ammonia + CO2 + NADH + H+ (R01221, EC 1.4.1.27). Catalysed by glycine cleavage system P protein (glycine dehydrogenase) subunit 1: gcvPA; glycine cleavage system P protein (glycine dehydrogenase) subunit 2: gcvPB; dihydrolipoyl dehydrogenase: lpdA; glycine cleavage system T protein (aminomethyltransferase): gcvT; glycine cleavage system H protein: gcvH (H9L13_06355).

[Threonine biosynthesis, aspartate => homoserine => threonine (module M00018, partly present)]
Step 1: L-Aspartate => 4-Phospho-L-aspartate. ATP + L-Aspartate <=> ADP + 4-Phospho-L-aspartate (R00480, EC 2.7.2.4). Catalysed by aspartate kinase: H9L13_03770.
Step 2: 4-Phospho-L-aspartate => L-Aspartate 4-semialdehyde. L-Aspartate 4-semialdehyde + Orthophosphate + NADP+ <=> 4-Phospho-L-aspartate + NADPH + H+ (R02291, EC 1.2.1.11). Catalysed by aspartate-semialdehyde dehydrogenase: H9L13_07325.
Step 3: L-Aspartate 4-semialdehyde <=> L-Homoserine. Reaction R01773 or R01775.
Step 4: L-Homoserine => O-Phospho-L-homoserine. Reaction R01771.
Step 5: O-Phospho-L-homoserine => L-Threonine. O-Phospho-L-homoserine + H2O <=> L-Threonine + Orthophosphate (R01466, EC 4.2.3.1). Catalysed by threonine synthase: H9L13_11215.

[Serine biosynthesis, glycerate-3P => serine (module M00020, partly present)]
Step 1: 3-Phospho-D-glycerate <=> 3-Phosphonooxypyruvate. Reaction R01513.
Step 2: 3-Phosphonooxypyruvate <=> O-Phospho-L-serine. O-Phospho-L-serine + 2-Oxoglutarate <=> 3-Phosphonooxypyruvate + L-Glutamate (R04173, EC 2.6.1.52). Catalysed by phosphoserine aminotransferase: H9L13_12255.
Step 3: O-Phospho-L-serine => L-Serine. O-Phospho-L-serine + H2O <=> L-Serine + Orthophosphate (R00582, EC 3.1.3.3). Catalysed by phosphoserine phosphatase: serB (H9L13_06950).

[Further reactions]
- Glycine <=> L-Serine. 5,10-Methylenetetrahydrofolate + Glycine + H2O <=> Tetrahydrofolate + L-Serine (R00945, EC 2.1.2.1). Catalysed by glycine hydroxymethyltransferase: H9L13_09140.
- L-Serine => Pyruvate. L-Serine <=> Pyruvate + Ammonia (R00220, EC 4.3.1.19). Catalysed by threonine dehydratase: H9L13_07865.
- L-Threonine <=> Glycine. L-Threonine <=> Glycine + Acetaldehyde (R00751, EC 4.1.2.48). Catalysed by threonine aldolase: H9L13_00285.
- Glycine => Glyoxylate. Glycine + H2O + Oxygen <=> Glyoxylate + Ammonia + Hydrogen peroxide (R00366, EC 1.4.3.3). Catalysed by D-amino-acid oxidase: H9L13_04770.
- Aminoacetone => Methylglyoxal. Aminoacetone + H2O + Oxygen <=> Methylglyoxal + Ammonia + Hydrogen peroxide (R02529, EC 1.4.3.4). Catalysed by monoamine oxidase: H9L13_05335.
- Glycine => 5-Aminolevulinate. Succinyl-CoA + Glycine <=> 5-Aminolevulinate + CoA + CO2 (R00830, EC 2.3.1.37). Catalysed by 5-aminolevulinate synthase: hemA (H9L13_09130).
- Glycine <=> L-Allothreonine. L-Allothreonine <=> Glycine + Acetaldehyde (R06171, EC 4.1.2.48). Catalysed by threonine aldolase: H9L13_00285.
- L-Threonine => 2-Oxobutanoate. L-Threonine <=> 2-Oxobutanoate + Ammonia (R00996, EC 4.3.1.19). Catalysed by threonine dehydratase: H9L13_07865.
- L-Serine => Phosphatidylserine. CDP-diacylglycerol + L-Serine <=> CMP + Phosphatidylserine (R01800, EC 2.7.8.8). Catalysed by CDP-diacylglycerol---serine O-phosphatidyltransferase: H9L13_08180.
- L-Serine => L-Tryptophan. L-Serine + Indoleglycerol phosphate <=> L-Tryptophan + D-Glyceraldehyde 3-phosphate + H2O (R02722, EC 4.2.1.20). Catalysed by tryptophan synthase beta chain: trpB (H9L13_04280).
- 2-Phospho-D-glycerate <=> 3-Phospho-D-glycerate (R01518, EC 5.4.2.11). Catalysed by 2,3-bisphosphoglycerate-dependent phosphoglycerate mutase: gpmA (H9L13_02570).

[Modules complete in this genome]
- Glycine cleavage system (M00621)
